Organism: Methylobacterium aquaticum. Proteins placed by automatic annotation (unreviewed entries).

Sub-pathway: 5-oxo-4,5-dihydro-2-furylacetate from catechol
Step 1 of 3: catechol 1,2-dioxygenase (EC 1.13.11.1). Genes: VP06_11795 (A0A0J6SQS7)
  catechol + O2 = cis,cis-muconate + 2 H(+) [RHEA:23852]
Step 3 of 3: muconolactone Delta-isomerase (EC 5.3.3.4). Genes: VP06_11785 (A0A0J6V9Q2)
  (S)-muconolactone = (4,5-dihydro-5-oxofuran-2-yl)-acetate [RHEA:12348]

Pathway: beta-ketoadipate pathway (aromatic compound metabolism) in Methylobacterium aquaticum.
